MapMan bin: Solute transport > carrier-mediated transport > MFS superfamily > solute transporter (UNE2)
Species: Chenopodium quinoa
Database: MapMan bin assignment (PLAZA 5.0)
Identifier: 24.2.2.17
Parent bin: Solute transport > carrier-mediated transport > MFS superfamily

Genes assigned to this bin (8):
- LOC110682202 (uncharacterized LOC110682202)
- LOC110682201 (tetracycline resistance protein, class B-like)
- LOC110686215 (uncharacterized LOC110686215)
- AUR62002016
- LOC110709628 (purine efflux pump PbuE-like)
- LOC110722975 (uncharacterized LOC110722975)
- LOC110706563 (purine efflux pump PbuE-like)
- LOC110718147 (uncharacterized LOC110718147)
